A KEGG organism pathway
Organism: Marinomonas arctica (Prokaryotes > Bacteria > other Gammaproteobacteria > Marinomonas)
Projected from a reference pathway through KEGG orthologs, so not all of it need apply to this organism.

## Reactions
  Naringenin <=> 5,7,8-Trihydroxy-2-(4-hydroxyphenyl)-2,3-dihydro-4H-chromen-4-one (R13074). Catalysed by naringenin degradation protein FdeD: IBG28_06085; naringenin degradation protein FdeE: IBG28_06090.
  5,7,8-Trihydroxy-2-(4-hydroxyphenyl)-2,3-dihydro-4H-chromen-4-one <=> (2E,4E)-2,4-Dihydroxy-4-[6-(4-hydroxyphenyl)-2,4-dioxodihydro-2H-pyran-3(4H)-ylidene]but-2-enoate (R13075). Catalysed by naringenin degradation protein FdeC: IBG28_06065; naringenin degradation protein FdeH: IBG28_06095.
  (2E,4E)-2,4-Dihydroxy-4-[6-(4-hydroxyphenyl)-2,4-dioxodihydro-2H-pyran-3(4H)-ylidene]but-2-enoate => Oxaloacetate + 5-(4-Hydroxyphenyl)-3-oxovalero-delta-lactone. (2E,4E)-2,4-Dihydroxy-4-[6-(4-hydroxyphenyl)-2,4-dioxodihydro-2H-pyran-3(4H)-ylidene]but-2-enoate + H2O <=> 5-(4-Hydroxyphenyl)-3-oxovalero-delta-lactone + Oxaloacetate (R13076). Catalysed by naringenin degradation protein FdeJ: IBG28_06105.
  5-(4-Hydroxyphenyl)-3-oxovalero-delta-lactone => 5-Hydroxy-5-(4-hydroxyphenyl)-3-oxopentanoate. 5-(4-Hydroxyphenyl)-3-oxovalero-delta-lactone + H2O <=> 5-Hydroxy-5-(4-hydroxyphenyl)-3-oxopentanoate (R13077). Catalysed by naringenin degradation protein FdeB: IBG28_06060.
  5-Hydroxy-5-(4-hydroxyphenyl)-3-oxopentanoate => 4-Hydroxy-4-(4-hydroxyphenyl)-butan-2-one. 5-Hydroxy-5-(4-hydroxyphenyl)-3-oxopentanoate <=> 4-Hydroxy-4-(4-hydroxyphenyl)-butan-2-one + CO2 (R13078). Catalysed by naringenin degradation protein FdeI: IBG28_06100.
  4-Hydroxy-4-(4-hydroxyphenyl)-butan-2-one => 4-Hydroxycinnamoylmethane. 4-Hydroxy-4-(4-hydroxyphenyl)-butan-2-one <=> 4-Hydroxycinnamoylmethane + H2O (R13079). Catalysed by naringenin degradation protein FdeI: IBG28_06100.
  Daidzin => Daidzein. Daidzin + H2O <=> Daidzein + beta-D-Glucose (R13051, EC 3.2.1.21). Catalysed by beta-glucosidase: IBG28_01035; beta-glucosidase: IBG28_20135.
  Genistin => Genistein. Genistin + H2O <=> Genistein + beta-D-Glucose (R13052, EC 3.2.1.21). Catalysed by beta-glucosidase: IBG28_01035; beta-glucosidase: IBG28_20135.
  Rutin => Isoquercitrin. Rutin + H2O <=> Isoquercitrin + beta-L-Rhamnose (R13063, EC 3.2.1.40). Catalysed by alpha-L-rhamnosidase: IBG28_03890.
  Isoquercitrin => Quercetin. Isoquercitrin + H2O <=> Quercetin + beta-D-Glucose (R13065, EC 3.2.1.21). Catalysed by beta-glucosidase: IBG28_01035; beta-glucosidase: IBG28_20135.
  Naringin => Naringenin 7-O-beta-D-glucoside. Naringin + H2O <=> Naringenin 7-O-beta-D-glucoside + beta-L-Rhamnose (R13064, EC 3.2.1.40). Catalysed by alpha-L-rhamnosidase: IBG28_03890.
  Naringenin 7-O-beta-D-glucoside => Naringenin. Naringenin 7-O-beta-D-glucoside + H2O <=> Naringenin + beta-D-Glucose (R13081, EC 3.2.1.21). Catalysed by beta-glucosidase: IBG28_01035; beta-glucosidase: IBG28_20135.

Name of this pathway: Degradation of flavonoids - Marinomonas arctica
KEGG pathway mard00946
Class: Metabolism > Biosynthesis of other secondary metabolites

Flavonoids are polyphenolic compounds with the C6-C3-C6 skeleton structure. Natural flavonoids, including their O-glycoside and C-glycoside forms, are synthesized as plant secondary metabolites and thus ubiquitously found in foods of plant origin. Because of the potential health benefits of dietary flavonoids, there has been much interest in characterizing the involvement of gut microbiome and identifying key metabolites and their interactions. For example, equol metabolized from soy products is known to have estrogenic activity.
